Organism: Geobacillus genomosp. 3. Proteins placed by automatic annotation (unreviewed entries).

Sub-pathway: UDP from UMP (UMPK route)
Step 1 of 1: UMP kinase (EC 2.7.4.22). Genes: pyrH (M493_06350, S5ZBP1)
  UMP + ATP = UDP + ADP [RHEA:24400]

Sub-pathway: CTP from UDP
Step 2 of 2: CTP synthase (glutamine hydrolyzing) (EC 6.3.4.2). Genes: pyrG (M493_17730, S5ZAA3)
  UTP + L-glutamine + ATP + H2O = CTP + L-glutamate + ADP + phosphate + 2 H(+) [RHEA:26426]
  L-glutamine + H2O = L-glutamate + NH4(+) [RHEA:15889]
  UTP + NH4(+) + ATP = CTP + ADP + phosphate + 2 H(+) [RHEA:16597]

Pathway: CTP biosynthesis via de novo pathway (pyrimidine metabolism) in Geobacillus genomosp. 3.
